Mycolic acid biosynthesis in Mycolicibacterium bacteremicum

Class: Lipid metabolism. Proteins placed by automatic annotation (unreviewed entries).

Member: enoyl-[acyl-carrier-protein] reductase (NADH) (EC 1.3.1.9). Genes: BST17_00650 (A0A1W9Z4R5)
  a 2,3-saturated acyl-[ACP] + NAD(+) = a (2E)-enoyl-[ACP] + NADH + H(+) [RHEA:10240]
  a 2,3-saturated acyl-CoA + NAD(+) = a (2E)-enoyl-CoA + NADH + H(+) [RHEA:18177]
Other members. Genes: BST17_04750 (A0A1W9Z1Y8), BST17_04755 (A0A1W9Z2G5)
